# Cyanoamino acid metabolism - Postia placenta
KEGG pathway ppl00460
Organism: Postia placenta (Eukaryotes > Fungi > Basidiomycetes > Agaricomycetes)
Derived from the reference map by orthology, which does not show that the pathway is active here.
Only part of this genome's gene assignments is listed here.
Class: Metabolism > Metabolism of other amino acids

Reactions:
  Formamide => Ammonia. Formamide + H2O <=> Formate + Ammonia (R00524, EC 3.5.1.49). Catalysed by formamidase: POSPLDRAFT_91379, POSPLDRAFT_95040.
  3-Cyano-L-alanine => gamma-Glutamyl-beta-cyanoalanine. 3-Cyano-L-alanine + L-Glutamate <=> gamma-Glutamyl-beta-cyanoalanine + H2O (R03970, EC 2.3.2.2). Catalysed by gamma-glutamyltranspeptidase / glutathione hydrolase: POSPLDRAFT_88597.
  3-Aminopropiononitrile => gamma-Glutamyl-beta-aminopropiononitrile. 3-Aminopropiononitrile + L-Glutamate <=> gamma-Glutamyl-beta-aminopropiononitrile + H2O (R03971, EC 2.3.2.2). Catalysed by gamma-glutamyltranspeptidase / glutathione hydrolase: POSPLDRAFT_88597.
  Dhurrin => (S)-4-Hydroxymandelonitrile. Dhurrin + H2O <=> (S)-4-Hydroxymandelonitrile + beta-D-Glucose (R10035, EC 3.2.1.21). Catalysed by beta-glucosidase: POSPLDRAFT_109743, POSPLDRAFT_45922; beta-glucosidase: POSPLDRAFT_107557, POSPLDRAFT_110739, POSPLDRAFT_112501, POSPLDRAFT_128225, POSPLDRAFT_128500, POSPLDRAFT_46915, POSPLDRAFT_95677.
  Prunasin => Mandelonitrile. Prunasin + H2O <=> Mandelonitrile + D-Glucose (R02558, EC 3.2.1.21). Catalysed by beta-glucosidase: POSPLDRAFT_109743, POSPLDRAFT_45922; beta-glucosidase: POSPLDRAFT_107557, POSPLDRAFT_110739, POSPLDRAFT_112501, POSPLDRAFT_128225, POSPLDRAFT_128500, POSPLDRAFT_46915, POSPLDRAFT_95677.
  Amygdalin => Prunasin. Prunasin + D-Glucose <=> Amygdalin + H2O (R02985, EC 3.2.1.21). Catalysed by beta-glucosidase: POSPLDRAFT_109743, POSPLDRAFT_45922; beta-glucosidase: POSPLDRAFT_107557, POSPLDRAFT_110739, POSPLDRAFT_112501, POSPLDRAFT_128225, POSPLDRAFT_128500, POSPLDRAFT_46915, POSPLDRAFT_95677.
  Lotaustralin => (2R)-2-Hydroxy-2-methylbutanenitrile. Lotaustralin + H2O <=> (2R)-2-Hydroxy-2-methylbutanenitrile + beta-D-Glucose (R10039, EC 3.2.1.21). Catalysed by beta-glucosidase: POSPLDRAFT_109743, POSPLDRAFT_45922; beta-glucosidase: POSPLDRAFT_107557, POSPLDRAFT_110739, POSPLDRAFT_112501, POSPLDRAFT_128225, POSPLDRAFT_128500, POSPLDRAFT_46915, POSPLDRAFT_95677.
  Linamarin => Acetone cyanohydrin. Linamarin + H2O <=> Acetone cyanohydrin + beta-D-Glucose (R10040, EC 3.2.1.21). Catalysed by beta-glucosidase: POSPLDRAFT_109743, POSPLDRAFT_45922; beta-glucosidase: POSPLDRAFT_107557, POSPLDRAFT_110739, POSPLDRAFT_112501, POSPLDRAFT_128225, POSPLDRAFT_128500, POSPLDRAFT_46915, POSPLDRAFT_95677.
